L-proline biosynthesis in Winogradskyella flava

Class: Amino-acid biosynthesis. Proteins placed by automatic annotation (unreviewed entries).

Sub-pathway: L-proline from L-glutamate 5-semialdehyde
Step 1 of 1: pyrroline-5-carboxylate reductase (EC 1.5.1.2). Genes: proC (H7F21_04875, A0A842IUA1)
  L-proline + NADP(+) = (S)-1-pyrroline-5-carboxylate + NADPH + 2 H(+) [RHEA:14109]
  L-proline + NAD(+) = (S)-1-pyrroline-5-carboxylate + NADH + 2 H(+) [RHEA:14105]

Not placed at a step:
Other members. Genes: rocD (H7F21_16945, A0A842J1F4)
